Tyrosine metabolism in Legionella shakespearei DSM 23087
Subsystem of EMBL GEMs Legionella shakespearei DSM 23087, a genome-scale metabolic model of Legionella shakespearei DSM 23087. It holds 6 reactions and 3 genes.
The model file names no subsystems; reactions are grouped by the subsystem or pathway that their identifiers have in BiGG, VMH, KEGG or MetaCyc, so a group may be only a fragment of its pathway.

- 3-(4-Hydroxyphenyl)pyruvate + O2 -> CO2 + Homogentisate in the cytosol. 4 Hydroxyphenylpyruvateoxygen oxidoreductase (EC 1.13.11.27), encoded by WP_018577293.1.
- O2 + Homogentisate -> H+ + 4 Maleylacetoacetate in the cytosol. Homogentisateoxygen 1 2 oxidoreductase  decyclizing (EC 1.13.11.5), encoded by WP_018576935.1.
- 4 Maleylacetoacetate -> 4 Fumarylacetoacetate in the cytosol. Maleylacetoacetate isomerase (EC 5.2.1.2), encoded by WP_018577295.1.
- H2O + 4 Fumarylacetoacetate -> Acetoacetate + Fumarate + H+ in the cytosol. Fumarylacetoacetase (EC 3.7.1.2), no gene assigned.
- H2O + NAD+ + 2-Hydroxy-5-carboxymethylmuconate-Semialdehyde -> 2 H+ + NADH + 5-Carboxymethyl-2-hydroxymuconate in the cytosol. 4 carboxy 2 hydroxymuconate 6 semialdehyde dehydrogenase (EC 1.2.1.60), no gene assigned.
- H+ + 5-Carboxy-2-oxohept-3-enedioate -> CO2 + 2-Hydroxyhepta-2-4-dienedioate in the cytosol. 5 carboxy 2 oxohept 3 enedioate decarboxylation, no gene assigned.